Organism: Ostreococcus lucimarinus
Source: MapMan bin assignment (Mercator4 X4, Ensembl Plants 39)

Genes assigned to this bin (1):
- OSTLU_25989 (predicted protein)

MapMan bin: RNA processing > RNA decay > exosome complex > associated co-factors > SUPERKILLER (SKI) regulation complex > SKI8 component
Identifier: 16.8.1.2.4.3
Parent bin: RNA processing > RNA decay > exosome complex > associated co-factors > SUPERKILLER (SKI) regulation complex
